A KEGG organism pathway
Organism: Paenibacillus sophorae (Prokaryotes > Bacteria > Bacilli > Paenibacillus)
Genes are placed on KEGG's reference pathway by orthology. The organism may not use every step.

## Interactions and regulation (reference wiring, genes placed by orthology)
- Key: -> activation, -| inhibition, => induced expression, =| repressed expression, --- binding, -+- dissociation, ..> indirect effect, -/- lost interaction, ... state change.
- KP014_19760 [cheA]/KP014_16855 [cheA] -> KP014_19810 [cheY]; cheB (phosphorylation)
- cheB -> KP014_21995 [mcp] group (KP014_21995 [mcp], KP014_01330 [mcp], KP014_01420 [mcp], KP014_05280 [mcp], KP014_06800 [mcp], KP014_08085 [mcp], KP014_10145 [mcp], KP014_12620 [mcp], KP014_12905 [mcp], KP014_16410 [mcp], KP014_11555 [mcp], KP014_13210 [mcp], KP014_16460 [mcp], KP014_12395 [tsr]) (demethylation, inhibition)
- KP014_21995 [mcp] group -> the complex of KP014_19755 [cheW]/KP014_16405 [cheW] + KP014_19760 [cheA]/KP014_16855 [cheA]
- KP014_19810 [cheY] ..> the complex of fliY + fliM + fliG
- KP014_19810 [cheY] -+- KP014_19750 [cheC]
- KP014_19750 [cheC] --- KP014_19745 [cheD]
- KP014_19745 [cheD] -> KP014_21995 [mcp] group
- the complex of fliY + fliM + fliG ..> the complex of motA/KP014_00615 [motA] + motB/KP014_00620 [motB]
- KP014_22310 [cheR]/KP014_27235 [cheR] -> KP014_21995 [mcp] group (methylation, inhibition)
- KP014_25920 [cheX] -| KP014_19810 [cheY] (dephosphorylation)
- fliY -| KP014_19810 [cheY] (dephosphorylation)
- D-Ribose -> KP014_21965 [rbsB]
- D-Galactose -> KP014_21955 [mglB]
- Serine -> KP014_12395 [tsr]
- KP014_12395 [tsr] -> the complex of KP014_19755 [cheW]/KP014_16405 [cheW] + KP014_19760 [cheA]/KP014_16855 [cheA]

## Genes
- KP014_21995: HAMP domain-containing protein [K03406]
- KP014_01330: methyl-accepting chemotaxis protein [K03406]
- KP014_01420: methyl-accepting chemotaxis protein [K03406]
- KP014_05280: methyl-accepting chemotaxis protein [K03406]
- KP014_06800: methyl-accepting chemotaxis protein [K03406]
- KP014_08085: methyl-accepting chemotaxis protein [K03406]
- KP014_10145: methyl-accepting chemotaxis protein [K03406]
- KP014_12620: cache domain-containing protein [K03406]
- KP014_12905: methyl-accepting chemotaxis protein [K03406]
- KP014_16410: methyl-accepting chemotaxis protein [K03406]
- KP014_11555: methyl-accepting chemotaxis protein [K03406]
- KP014_13210: methyl-accepting chemotaxis protein [K03406]
- KP014_16460: methyl-accepting chemotaxis protein [K03406]
- KP014_12395: CBS domain-containing protein [K05874]
- KP014_21965: substrate-binding domain-containing protein [K10439]
- KP014_21955: galactose ABC transporter substrate-binding protein [K10540]
- KP014_19760: chemotaxis protein CheA [K03407; EC 2.7.13.3]
- KP014_16855: CHASE3 domain-containing protein [K03407; EC 2.7.13.3]
- KP014_19755: chemotaxis protein CheW [K03408]
- KP014_16405: chemotaxis protein CheW [K03408]
- KP014_19810: response regulator [K03413]
- KP014_19750: chemotaxis protein CheC [K03410]
- KP014_25920: chemotaxis protein CheX [K03409]
- cheB (KP014_19765): chemotaxis-specific protein-glutamate methyltransferase CheB [K03412; EC 3.1.1.61, 3.5.1.44]
- KP014_19745: chemotaxis protein CheD [K03411; EC 3.5.1.44]
- KP014_22310: protein-glutamate O-methyltransferase CheR [K00575; EC 2.1.1.80]
- KP014_27235: protein-glutamate O-methyltransferase CheR [K00575; EC 2.1.1.80]
- fliG (KP014_19875): flagellar motor switch protein FliG [K02410]
- fliM (KP014_19820): flagellar motor switch protein FliM [K02416]
- fliY (KP014_19815): flagellar motor switch phosphatase FliY [K02417]
- KP014_00615: flagellar motor protein [K02556]
- motA (KP014_03725): flagellar motor stator protein MotA [K02556]
- KP014_00620: OmpA family protein [K02557]
- motB (KP014_03720): flagellar motor protein MotB [K02557]

This pathway is Bacterial chemotaxis - Paenibacillus sophorae.
KEGG pathway psop02030
Class: Cellular Processes > Cell motility

Chemotaxis is the process by which cells sense chemical gradients in their environment and then move towards more favorable conditions. In chemotaxis, events at the receptors control autophosphorylation of the CheA histidine kinase, and the phosphohistidine is the substrate for the response regulator CheY, which catalyzes the transfer of the phosphoryl group to a conserved aspartate. The resulting CheY-P can interact with the switch mechanism in the motor. This interaction causes a change in behavior, such as in direction or speed of rotation of flagella.
